GDP-alpha-D-mannose biosynthesis in Sciurus vulgaris

Class: Nucleotide-sugar biosynthesis. Proteins placed by automatic annotation (unreviewed entries).

Sub-pathway: alpha-D-mannose 1-phosphate from D-fructose 6-phosphate
Step 1 of 2: mannose-6-phosphate isomerase (EC 5.3.1.8). Genes: MPI (A0A8D2DDV6)
  D-mannose 6-phosphate = D-fructose 6-phosphate [RHEA:12356]
Step 2 of 2: phosphomannomutase (EC 5.4.2.8). Genes: PMM1 (A0A8D2DP14), PMM2 (A0A8D2DRK7)
  alpha-D-mannose 1-phosphate = D-mannose 6-phosphate [RHEA:11140]

Not placed at a step:
Other members. Genes: GMPPB (A0A8D2JQ93)
